Pathway: Riboflavin metabolism - Klebsiella sp. CTHL.F3a
KEGG pathway klc00740
Organism: Klebsiella sp. CTHL.F3a (Prokaryotes > Bacteria > Enterobacteria > Klebsiella)
The steps and any description are KEGG's general ones. This genome's genes are matched to them by orthology.
Class: Metabolism > Metabolism of cofactors and vitamins

Riboflavin biosynthesis, plants and bacteria, GTP => riboflavin/FMN/FAD (module M00125, complete in this genome)
1) GTP => 2,5-Diamino-6-(5-phospho-D-ribosylamino)pyrimidin-4(3H)-one. GTP + 4 H2O <=> Formate + 2,5-Diamino-6-(5-phospho-D-ribosylamino)pyrimidin-4(3H)-one + 2 Orthophosphate (R00425, EC 3.5.4.25). Catalysed by GTP cyclohydrolase II: ribA (K7H21_16125).
2) 2,5-Diamino-6-(5-phospho-D-ribosylamino)pyrimidin-4(3H)-one => 5-Amino-6-(5'-phosphoribosylamino)uracil. 2,5-Diamino-6-(5-phospho-D-ribosylamino)pyrimidin-4(3H)-one + H2O <=> 5-Amino-6-(5'-phosphoribosylamino)uracil + Ammonia (R03459, EC 3.5.4.26). Catalysed by diaminohydroxyphosphoribosylaminopyrimidine deaminase / 5-amino-6-(5-phosphoribosylamino)uracil reductase: ribD (K7H21_21905).
3) 5-Amino-6-(5'-phosphoribosylamino)uracil => 5-Amino-6-(5'-phospho-D-ribitylamino)uracil. 5-Amino-6-(5'-phospho-D-ribitylamino)uracil + NADP+ <=> 5-Amino-6-(5'-phosphoribosylamino)uracil + NADPH + H+ (R03458, EC 1.1.1.193). Catalysed by diaminohydroxyphosphoribosylaminopyrimidine deaminase / 5-amino-6-(5-phosphoribosylamino)uracil reductase: ribD.
4) 5-Amino-6-(5'-phospho-D-ribitylamino)uracil => 5-Amino-6-(1-D-ribitylamino)uracil. 5-Amino-6-(5'-phospho-D-ribitylamino)uracil + H2O <=> 5-Amino-6-(1-D-ribitylamino)uracil + Orthophosphate (R07280, EC 3.1.3.104). Catalysed by FMN hydrolase / 5-amino-6-(5-phospho-D-ribitylamino)uracil phosphatase: K7H21_18535; FMN hydrolase / 5-amino-6-(5-phospho-D-ribitylamino)uracil phosphatase: yigB (K7H21_26835).
5) New starting compound: D-Ribulose 5-phosphate => L-3,4-Dihydroxybutan-2-one 4-phosphate. D-Ribulose 5-phosphate <=> L-3,4-Dihydroxybutan-2-one 4-phosphate + Formate (R07281, EC 4.1.99.12). Catalysed by 3,4-dihydroxy 2-butanone 4-phosphate synthase: ribB (K7H21_03555).
6) 5-Amino-6-(1-D-ribitylamino)uracil + L-3,4-Dihydroxybutan-2-one 4-phosphate => 6,7-Dimethyl-8-(D-ribityl)lumazine. 5-Amino-6-(1-D-ribitylamino)uracil + L-3,4-Dihydroxybutan-2-one 4-phosphate <=> 6,7-Dimethyl-8-(D-ribityl)lumazine + 2 H2O + Orthophosphate (R04457, EC 2.5.1.78). Catalysed by 6,7-dimethyl-8-ribityllumazine synthase: ribE (K7H21_21900).
7) 6,7-Dimethyl-8-(D-ribityl)lumazine => Riboflavin. 2 6,7-Dimethyl-8-(D-ribityl)lumazine <=> Riboflavin + 5-Amino-6-(1-D-ribitylamino)uracil (R00066, EC 2.5.1.9). Catalysed by riboflavin synthase: K7H21_12365.
8) Riboflavin => FMN. ATP + Riboflavin <=> ADP + FMN (R00549, EC 2.7.1.26). Catalysed by riboflavin kinase / FMN adenylyltransferase: ribF (K7H21_23875).
9) FMN => FAD. ATP + FMN <=> Diphosphate + FAD (R00161, EC 2.7.7.2). Catalysed by riboflavin kinase / FMN adenylyltransferase: ribF.

Further reactions
* FMN => Riboflavin. FMN + H2O <=> Riboflavin + Orthophosphate (R00548, EC 3.1.3.102, 3.1.3.2). Catalysed by 4-phytase / acid phosphatase: K7H21_20230; acid phosphatase (class B): aphA (K7H21_26045); acid phosphatase (class A): K7H21_16455; FMN hydrolase / 5-amino-6-(5-phospho-D-ribitylamino)uracil phosphatase: K7H21_18535; FMN hydrolase / 5-amino-6-(5-phospho-D-ribitylamino)uracil phosphatase: yigB.
* Riboflavin => Reduced riboflavin. Reduced riboflavin + NADP+ <=> Riboflavin + NADPH + H+ (R05707, EC 1.5.1.41). Catalysed by NAD(P)H-flavin reductase: fre (K7H21_26680).
* FMN => Reduced FMN. Reduced FMN + NAD+ <=> FMN + NADH + H+ (R05705, EC 1.5.1.36, 1.5.1.41). Catalysed by flavin reductase (NADH): K7H21_24400; NAD(P)H-flavin reductase: fre.
* Dimethylallyl phosphate + Reduced FMN => Prenylated FMNH2. Dimethylallyl phosphate + Reduced FMN <=> Prenylated FMNH2 + Orthophosphate (R11225, EC 2.5.1.129). Catalysed by flavin prenyltransferase: K7H21_05650, K7H21_08010.
* FMN => Reduced FMN. Reduced FMN + NADP+ <=> FMN + NADPH + H+ (R05706, EC 1.5.1.38). Catalysed by FMN reductase: ssuE (K7H21_17990).
* Riboflavin => Reduced riboflavin. Reduced riboflavin + NAD+ <=> Riboflavin + NADH + H+ (R09750, EC 1.5.1.36, 1.5.1.41). Catalysed by flavin reductase (NADH): K7H21_24400; NAD(P)H-flavin reductase: fre.
* FAD => FADH2. FADH2 + NAD+ <=> FAD + NADH + H+ (R09748, EC 1.5.1.36). Catalysed by flavin reductase (NADH): K7H21_24400.
* Dimethylallyl diphosphate => Dimethylallyl phosphate. Dimethylallyl diphosphate + H2O <=> Dimethylallyl phosphate + Orthophosphate (R12896, EC 3.6.1.-). Catalysed by ADP-ribose diphosphatase: K7H21_00350, nudF (K7H21_03585); phosphatase NudJ: K7H21_16705.
* Prenol => Dimethylallyl phosphate. Prenol + ATP <=> Dimethylallyl phosphate + ADP (R12897, EC 2.7.1.-). Catalysed by hydroxyethylthiazole kinase: thiM (K7H21_08990).

Modules complete in this genome
* Riboflavin biosynthesis, plants and bacteria, GTP => riboflavin/FMN/FAD (M00125)
